Organism: Candida albicans SC5314. Proteins placed by automatic annotation (unreviewed entries).

Other members. Genes: GPI8 (CAALFM_C107460CA, Q59PU4), GPI2 (CAALFM_CR04470WA, Q5A6L6), SPT14 (CAALFM_CR04040CA, Q5A6R7), GPI15 (CAALFM_CR01430WA, Q5A9D6), CAALFM_C110320WA (A0A1D8PEU2), GPI13 (CAALFM_C203920CA, A0A1D8PGZ7), CAALFM_C503120WA (A0A1D8PNM1), CAALFM_C600270WA (A0A1D8PPD0)

Pathway: glycosylphosphatidylinositol-anchor biosynthesis (glycolipid biosynthesis) in Candida albicans SC5314.
